Homavirus sp.
=============

Carbohydrate-active enzymes of this genome, by CAZy family (locus or protein name [GenBank protein]).
Taxonomy ID: 2487769
Lineage: Viruses; Varidnaviria; Bamfordvirae; Nucleocytoviricota; Megaviricetes; Imitervirales; Orthomivirineae; Mimiviridae; Klosneuvirinae; unclassified Klosneuvirinae
Glycoside Hydrolases (GH) in 1 proteins; GlycosylTransferases (GT) in 8 proteins

GH18 (1): Homavirus7_13 (fragment) [AYV82107.1]
GT2 (3): Homavirus7_12 [AYV82106.1]; Homavirus18_10 [AYV82230.1]; Homavirus26_3 [AYV82295.1]
GT4+GTnc (1): Homavirus33_1 (fragment) [AYV82339.1]
GT25 (1): Homavirus3_5 [AYV82027.1]
GTnc (2): Homavirus3_6 [AYV82028.1]; Homavirus21_10 [AYV82263.1]